Molybdopterin biosynthesis in Castanea mollissima

Class: Cofactor biosynthesis. Proteins placed by automatic annotation (unreviewed entries).

Member: molybdopterin synthase (EC 2.8.1.12). Genes: CMV_017107 (A0A8J4QTI4)
  2 [molybdopterin-synthase sulfur-carrier protein]-C-terminal-Gly-aminoethanethioate + cyclic pyranopterin phosphate + H2O = molybdopterin + 2 [molybdopterin-synthase sulfur-carrier protein]-C-terminal Gly-Gly + 2 H(+) [RHEA:26333]
Member: molybdopterin molybdotransferase (EC 2.10.1.1); molybdopterin adenylyltransferase (EC 2.7.7.75). Genes: CMV_016123 (A0A8J4R849)
  adenylyl-molybdopterin + molybdate = Mo-molybdopterin + AMP + H(+) [RHEA:35047]
  molybdopterin + ATP + H(+) = adenylyl-molybdopterin + diphosphate [RHEA:31331]
Member: molybdopterin-synthase adenylyltransferase (EC 2.7.7.80); molybdopterin synthase sulfurtransferase (EC 2.8.1.11). Genes: MOCS3 (CMV_013769, A0A8J4QZ36)
  [molybdopterin-synthase sulfur-carrier protein]-C-terminal Gly-Gly + ATP + H(+) = [molybdopterin-synthase sulfur-carrier protein]-C-terminal Gly-Gly-AMP + diphosphate [RHEA:43616]
  [molybdopterin-synthase sulfur-carrier protein]-C-terminal Gly-Gly-AMP + S-sulfanyl-L-cysteinyl-[cysteine desulfurase] + AH2 = [molybdopterin-synthase sulfur-carrier protein]-C-terminal-Gly-aminoethanethioate + L-cysteinyl-[cysteine desulfurase] + A + AMP + 2 H(+) [RHEA:48612]
Member: cyclic pyranopterin monophosphate synthase (EC 4.6.1.17). Genes: CMV_027171 (A0A8J4QIK1)
  (8S)-3',8-cyclo-7,8-dihydroguanosine 5'-triphosphate = cyclic pyranopterin phosphate + diphosphate [RHEA:49580]
Member: cyclic pyranopterin monophosphate synthase (EC 4.6.1.17); GTP 3',8-cyclase (EC 4.1.99.22). Genes: CMV_028961 (A0A8J4Q3Z2)
  (8S)-3',8-cyclo-7,8-dihydroguanosine 5'-triphosphate = cyclic pyranopterin phosphate + diphosphate [RHEA:49580]
  GTP + AH2 + S-adenosyl-L-methionine = (8S)-3',8-cyclo-7,8-dihydroguanosine 5'-triphosphate + 5'-deoxyadenosine + L-methionine + A + H(+) [RHEA:49576]
Other members. Genes: CMV_026515 (A0A8J4V7H4)
